A KEGG organism pathway
Organism: Mycolicibacterium chitae (Prokaryotes > Bacteria > Actinomycetota > Mycolicibacterium)
Genes are placed on KEGG's reference pathway by orthology. The organism may not use every step.

Reactions:
- (6Z,9Z,12Z,15Z,18Z,21Z)-Tetracosahexaenoyl-CoA => (2E,6Z,9Z,12Z,15Z,18Z,21Z)-Tetracosaheptaenoyl-CoA. (6Z,9Z,12Z,15Z,18Z,21Z)-Tetracosahexaenoyl-CoA + Oxygen <=> (2E,6Z,9Z,12Z,15Z,18Z,21Z)-Tetracosaheptaenoyl-CoA + Hydrogen peroxide (R07934, EC 1.3.3.6). Catalysed by acyl-CoA oxidase: MCHIJ_31890.
- (6Z,9Z,12Z,15Z,18Z)-Tetracosapentaenoyl-CoA => (2E,6Z,9Z,12Z,15Z,18Z)-Tetracosahexaenoyl-CoA. (6Z,9Z,12Z,15Z,18Z)-Tetracosapentaenoyl-CoA + Oxygen <=> (2E,6Z,9Z,12Z,15Z,18Z)-Tetracosahexaenoyl-CoA + Hydrogen peroxide (R07950, EC 1.3.3.6). Catalysed by acyl-CoA oxidase: MCHIJ_31890.
- Palmitoyl-CoA => Hexadecanoic acid. Palmitoyl-CoA + H2O <=> CoA + Hexadecanoic acid (R01274, EC 3.1.2.20). Catalysed by acyl-CoA thioesterase II: MCHIJ_38120, MCHIJ_40350, MCHIJ_42620, tesB (MCHIJ_43020), MCHIJ_51850, MCHIJ_09330, MCHIJ_12640, MCHIJ_18150.
- Octadecanoyl-[acyl-carrier protein] => Oleoyl-[acyl-carrier protein]. Octadecanoyl-[acyl-carrier protein] + 2 Reduced ferredoxin + Oxygen + 2 H+ <=> Oleoyl-[acyl-carrier protein] + 2 Oxidized ferredoxin + 2 H2O (R03370, EC 1.14.19.2). Catalysed by acyl-[acyl-carrier protein] desaturase: MCHIJ_21900, MCHIJ_30150; acyl-[acyl-carrier protein] desaturase: desA2 (MCHIJ_25290).
- Links Stearoyl-CoA and Oleoyl-CoA. Stearoyl-CoA + NADPH + H+ + Oxygen <=> Oleoyl-CoA + NADP+ + 2 H2O (R12048, EC 1.14.19.-). Catalysed by NADPH-dependent stearoyl-CoA 9-desaturase: MCHIJ_51200, MCHIJ_49880, desA3 (MCHIJ_47680), MCHIJ_32250; stearoyl-CoA 9-desaturase NADPH oxidoreductase: MCHIJ_47690, MCHIJ_49890, MCHIJ_51210.

Name of this pathway: Biosynthesis of unsaturated fatty acids - Mycolicibacterium chitae
KEGG pathway mcht01040
Class: Metabolism > Lipid metabolism
